Spermidine biosynthesis in Actinomadura litoris

Class: Amine and polyamine biosynthesis. Proteins placed by automatic annotation (unreviewed entries).

Sub-pathway: spermidine from putrescine
Step 1 of 1: spermidine synthase (EC 2.5.1.16). Genes: speE (GNZ18_24900, A0A7K1L5Y9)
  S-adenosyl 3-(methylsulfanyl)propylamine + putrescine = S-methyl-5'-thioadenosine + spermidine + H(+) [RHEA:12721]
